Malonyl-CoA biosynthesis in Lysinibacillus halotolerans

Class: Lipid metabolism. Proteins placed by automatic annotation (unreviewed entries).

Sub-pathway: malonyl-CoA from acetyl-CoA
Step 1 of 1: biotin carboxylase (EC 6.3.4.14). Genes: accC (EC501_08475, A0A3M8HAA3)
  N(6)-biotinyl-L-lysyl-[protein] + hydrogencarbonate + ATP = N(6)-carboxybiotinyl-L-lysyl-[protein] + ADP + phosphate + H(+) [RHEA:13501]
Step 1 of 1: acetyl-CoA carboxytransferase (EC 2.1.3.15). Genes: accA (EC501_04540, A0A3M8HDH2), accD (EC501_04535, A0A3M8HDQ0)
  N(6)-carboxybiotinyl-L-lysyl-[protein] + acetyl-CoA = N(6)-biotinyl-L-lysyl-[protein] + malonyl-CoA [RHEA:54728]
